A KEGG organism pathway
Organism: Hymenobacter weizhouensis (Prokaryotes > Bacteria > Bacteroidota > Hymenobacter)
Genes are placed on KEGG's reference pathway by orthology. The organism may not use every step.
Only part of this genome's gene assignments is listed here.

Reactions:
* Chorismate => Anthranilate. Chorismate + L-Glutamine <=> Anthranilate + Pyruvate + L-Glutamate (R00986, EC 4.1.3.27). Catalysed by anthranilate synthase component II: OIS53_07090.

This pathway is Phenazine biosynthesis - Hymenobacter weizhouensis.
KEGG pathway hyu00405
Class: Metabolism > Biosynthesis of other secondary metabolites
